One subsystem of Gut microbiome atlas model msp_0187, a genome-scale metabolic model of Bacteroides togonis (metagenomic species pangenome msp_0187): 22 reactions.
The model file names no subsystems; reactions are grouped by the subsystem or pathway that their identifiers have in BiGG, VMH, KEGG or MetaCyc, so a group may be only a fragment of its pathway.

1. ATP:oxaloacetate carboxy-lyase (transphosphorylating), EC 4.1.1.49
   ATP + Oxaloacetate + H+ → ADP + CO2 + Phosphoenolpyruvate  (cytosol)

2. ATP:pyruvate O2-phosphotransferase, EC 2.7.1.40
   ADP + Phosphoenolpyruvate → ATP + Pyruvate  (cytosol)

3. pyruvate:thiamin diphosphate acetaldehydetransferase, EC 1.2.4.1, 2.2.1.6, 4.1.1.1
   Pyruvate + TPP + H+ → CO2 + 2-Hydroxyethyl-ThPP  (cytosol)

4. 2-(alpha-Hydroxyethyl)thiamine diphosphate:lipoamide, EC 1.2.4.1
   Lipoamide + 2-Hydroxyethyl-ThPP → TPP + S-Acetyldihydrolipoamide  (cytosol)

5. acetyl-CoA:enzyme N6-(dihydrolipoyl)lysine S-acetyltransferase, EC 2.3.1.12
   Acetyl-CoA + Dihydrolipoamide ⇌ CoA + S-Acetyldihydrolipoamide  (cytosol)

6. (S)-Lactate:NAD+ oxidoreductase, EC 1.1.1.27
   NADH + Pyruvate + H+ → NAD + L-Lactate  (cytosol)

7. pyruvate:ferredoxin 2-oxidoreductase (CoA-acetylating), EC 1.2.7.1
   CoA + Pyruvate + 2 Oxidizedferredoxin → CO2 + Acetyl-CoA + 2 H+ + 2 Reducedferredoxin  (cytosol)

8. 2-Phospho-D-glycerate hydro-lyase, EC 4.2.1.11
   2-Phospho-D-glycerate ⇌ H2O + Phosphoenolpyruvate  (cytosol)

9. Ethanol:NAD+ oxidoreductase, EC 1.1.1.1, 1.1.1.71
   NAD + Ethanol ⇌ NADH + H+ + Acetaldehyde  (cytosol)

10. Acetaldehyde:NAD+ oxidoreductase, EC 1.2.1.3, 1.2.1.5
   H2O + NAD + Acetaldehyde → NADH + Acetate + 2 H+  (cytosol)

11. Acetate:CoA ligase (AMP-forming), EC 6.2.1.1
   ATP + CoA + Acetate + H+ → PPi + AMP + Acetyl-CoA  (cytosol)

12. alpha-D-Glucose 1-phosphate 1,6-phosphomutase, EC 5.4.2.2, 5.4.2.5
   Glucose-1-phosphate ⇌ D-glucose-6-phosphate  (cytosol)

13. alpha-D-Glucose 6-phosphate ketol-isomerase, EC 5.1.3.15, 5.3.1.9
   D-glucose-6-phosphate ⇌ beta-D-Glucose 6-phosphate  (cytosol)

14. beta-D-Glucose 6-phosphate ketol-isomerase, EC 5.3.1.9
   beta-D-Glucose 6-phosphate ⇌ D-fructose-6-phosphate  (cytosol)

15. D-Glyceraldehyde-3-phosphate ketol-isomerase, EC 5.3.1.1
   Glyceraldehyde3-phosphate ⇌ Glycerone-phosphate  (cytosol)

16. D-Glyceraldehyde-3-phosphate:NAD+ oxidoreductase(phosphorylating), EC 1.2.1.12, 1.2.1.13, 1.2.1.59
   NAD + Phosphate + Glyceraldehyde3-phosphate ⇌ NADH + 1,3-Bisphospho-D-glycerate  (cytosol)

17. ATP:3-phospho-D-glycerate 1-phosphotransferase, EC 2.7.2.3
   ADP + 1,3-Bisphospho-D-glycerate → ATP + H+ + 3-Phosphoglycerate  (cytosol)

18. 2-Phospho-D-glycerate 2,3-phosphomutase, EC 5.4.2.1, 5.4.2.4
   2-Phospho-D-glycerate ⇌ 3-Phosphoglycerate  (cytosol)

19. alpha-D-Glucose 1-epimerase, EC 5.1.3.3
   D-Glucose ⇌ beta-D-Glucose  (cytosol)

20. ATP:D-glucose 6-phosphotransferase, EC 2.7.1.1, 2.7.1.2
   ATP + beta-D-Glucose → ADP + beta-D-Glucose 6-phosphate  (cytosol)

21. Arbutin 6-phosphate glucohydrolase, EC 3.2.1.86
   H2O + Arbutin-6P → Quinol + beta-D-Glucose 6-phosphate  (cytosol)

22. Salicin 6-phosphate glucohydrolase, EC 3.2.1.86
   H2O + Salicin-6P → beta-D-Glucose 6-phosphate + Saligenin  (cytosol)

Subsystem: Glycolysis / Gluconeogenesis